AGORA2 Fusobacterium nucleatum subsp animalis 11 3 2: Aminosugar metabolism
Organism: Fusobacterium nucleatum subsp animalis 11 3 2
14 reactions and 22 genes.

- N-acetylneuraminate -> N-acetyl-D-mannosamine + Pyruvate in the cytosol. N-Acetylneuraminate lyase (EC 4.1.3.3), encoded by (WP_008693211.1 or HMPREF0401_RS06260) or (HMPREF0401_RS06260 or WP_008693211.1).
- N-acetyl-D-mannosamine + ATP -> N-acetyl-D-mannosamine 6-phosphate(2-) + ADP + proton in the cytosol. N-Acetyl-D-Mannosamine Kinase (EC 2.7.1.60), encoded by HMPREF0401_RS06265 or WP_008693209.1.
- N-acetyl-D-mannosamine 6-phosphate(2-) <-> N-acetyl-D-glucosamine 6-phosphate(2-) in the cytosol. N-acetylmannosamine 6-phosphate epimerase (EC 5.1.3.9), encoded by WP_008693212.1 or HMPREF0401_RS06255.
- N-acetyl-D-glucosamine 6-phosphate(2-) + Water -> Acetate + D-Glucosamine 6-phosphate in the cytosol. N-Acetylglucosamine-6-Phosphate Deacetylase (EC 3.5.1.25), encoded by WP_008691559.1 or HMPREF0401_RS11590.
- D-Glucosamine 6-phosphate + Water -> D-Fructose 6-phosphate + Ammonium in the cytosol. Glucosamine-6-Phosphate Deaminase (EC 3.5.99.6), encoded by HMPREF0401_RS10395 or nagB [WP_008691945.1].
- D-Fructose 6-phosphate + L-glutamine -> D-Glucosamine 6-phosphate + L-glutamate in the cytosol. Glutamine-Fructose-6-Phosphate Transaminase (EC 2.6.1.16), encoded by 457403.8.1600.peg.
- Water + UDP-N-acetyl-alpha-D-glucosamine(2-) <-> N-acetyl-D-mannosamine + proton + UDP in the cytosol. UDP-N-acetyl-D-glucosamine 2-epimerase (Hydrolysis) (EC 3.2.1.183, 5.1.3.14, 5.1.3.7), encoded by WP_008694569.1 or HMPREF0401_RS02090.
- CDPglucose -> CDP-4-dehydro-6-deoxy-D-glucose + Water in the cytosol. CDPglucose 4,6-hydro-lyase (EC 4.2.1.45), encoded by HMPREF0401_RS09040 or HMPREF0401_RS04050 or WP_008693881.1 or WP_008692369.1.
- UDP-glucosamine <-> UDP-galactosamine in the cytosol. UDPglucosamine 4-epimerase, encoded by HMPREF0401_RS01260 or HMPREF0401_RS07390.
- N-Acetyl-D-glucosamine 1-phosphate + proton + UTP -> Diphosphate + UDP-N-acetyl-alpha-D-glucosamine(2-) in the cytosol. UDP-N-Acetylglucosamine Diphosphorylase (EC 2.7.7.23), encoded by 457403.8.1492_5_4.peg.
- UDP-N-acetyl-alpha-D-glucosamine(2-) <-> UDP-N-acetyl-D-mannosamine in the cytosol. UDP-N-acetylglucosamine 2-epimerase (EC 5.1.3.14), encoded by WP_008694569.1 or HMPREF0401_RS02090.
- UDP-N-acetyl-alpha-D-glucosamine(2-) <-> UDP-N-acetyl-D-galactosamine(2-) in the cytosol. UDP-N-Acetylglucosamine 4-Epimerase (EC 5.1.3.7), encoded by HMPREF0401_RS07390 or HMPREF0401_RS01260.
- (R)-3-Hydroxytetradecanoyl-[acyl-carrier protein] + UDP-N-acetyl-alpha-D-glucosamine(2-) <-> acyl carrier protein + UDP-3-O-(3-hydroxytetradecanoyl)-N-acetylglucosamine in the cytosol. UDP-N-acetylglucosamine acyltransferase (EC 2.3.1.129), encoded by HMPREF0401_RS11655 or lpxA [WP_005908695.1].
- Phosphoenolpyruvate + UDP-N-acetyl-alpha-D-glucosamine(2-) <-> hydrogenphosphate + UDP-N-acetyl-3-O-(1-carboxyvinyl)-D-glucosamine in the cytosol. UDP-N-acetylglucosamine 1-carboxyvinyltransferase (EC 2.5.1.7), no gene assigned.

Genes: WP_008693211.1, HMPREF0401_RS06260, WP_008691559.1, HMPREF0401_RS11590, WP_008693212.1, HMPREF0401_RS06255, HMPREF0401_RS06265, WP_008693209.1, HMPREF0401_RS09040, HMPREF0401_RS04050, WP_008693881.1, WP_008692369.1, HMPREF0401_RS01260, HMPREF0401_RS07390, HMPREF0401_RS10395, nagB, 457403.8.1600.peg, WP_008694569.1, HMPREF0401_RS02090, HMPREF0401_RS11655, lpxA, 457403.8.1492_5_4.peg